L-phenylalanine biosynthesis in Fusarium napiforme

Class: Amino-acid biosynthesis. Proteins placed by automatic annotation (unreviewed entries).

Sub-pathway: phenylpyruvate from prephenate
Step 1 of 1: prephenate dehydratase (EC 4.2.1.51). Genes: FNAPI_11944 (A0A8H5MP92)
  prephenate + H(+) = 3-phenylpyruvate + CO2 + H2O [RHEA:21648]
